Arginine and proline metabolism in Desulfovibrio inopinatus DSM 10711
Subsystem of EMBL GEMs Desulfovibrio inopinatus DSM 10711, a genome-scale metabolic model of Desulfovibrio inopinatus DSM 10711. It holds 28 reactions and 29 genes.
The model file names no subsystems; reactions are grouped by the subsystem or pathway that their identifiers have in BiGG, VMH, KEGG or MetaCyc, so a group may be only a fragment of its pathway.

reaction | equation | compartment | EC | gene rule | PMID
Acetylornithine deacetylase | N2-Acetyl-L-ornithine + H2O → Acetate + Ornithine | cytosol | 3.5.1.16 | WP_027183503.1 | -
Ornithine carbamoyltransferase | Carbamoyl phosphate + Ornithine ⇌ L-Citrulline + H+ + Phosphate | cytosol | 2.1.3.3 | WP_084448606.1 | -
Argininosuccinate synthase | L-Aspartate + ATP + L-Citrulline → AMP + N(omega)-(L-Arginino)succinate + H+ + Diphosphate | cytosol | 6.3.4.5 | WP_027185007.1 | -
Argininosuccinate lyase | N(omega)-(L-Arginino)succinate ⇌ L-Arginine + Fumarate | cytosol | 4.3.2.1 | WP_027185006.1 | -
Arginine decarboxylase | L-Arginine + H+ → Agmatine + CO2 | cytosol | 4.1.1.19 | WP_027186120.1 | -
Ornithine cyclodeaminase | Ornithine → Ammonium + L-Proline | cytosol | 4.3.1.12 | WP_027185084.1 | -
Proline dehydrogenase | Flavin adenine dinucleotide oxidized + L-Proline → 1-Pyrroline-5-carboxylate + Flavin adenine dinucleotide reduced + H+ | cytosol | 1.5.99.8 | WP_084448657.1 | -
1-pyrroline-5-carboxylate dehydrogenase | 1-Pyrroline-5-carboxylate + 2 H2O + Nicotinamide adenine dinucleotide → L-Glutamate + H+ + Nicotinamide adenine dinucleotide - reduced | cytosol | 1.5.1.12 | WP_027184466.1 or WP_084448657.1 | -
N-acetylglutamate synthase | Acetyl-CoA + L-Glutamate → N-Acetyl-L-glutamate + Coenzyme A + H+ | cytosol | 2.3.1.1 | WP_027185891.1 or WP_027186267.1 or WP_051261433.1 | -
Acetylglutamate kinase | N-Acetyl-L-glutamate + ATP → N-Acetyl-L-glutamyl 5-phosphate + ADP | cytosol | 2.7.2.8 | WP_027184194.1 | -
N-acetyl-g-glutamyl-phosphate reductase | N-Acetyl-L-glutamate 5-semialdehyde + Nicotinamide adenine dinucleotide phosphate + Phosphate ⇌ N-Acetyl-L-glutamyl 5-phosphate + H+ + Nicotinamide adenine dinucleotide phosphate - reduced | cytosol | 1.2.1.38 | WP_027183861.1 | -
Acetylornithine transaminase | N2-Acetyl-L-ornithine + 2-Oxoglutarate ⇌ N-Acetyl-L-glutamate 5-semialdehyde + L-Glutamate | cytosol | 2.6.1.11 | WP_027184028.1 | -
Glutamate 5-kinase | ATP + L-Glutamate → ADP + L-Glutamate 5-phosphate | cytosol | 2.7.2.11 | WP_034641199.1 | -
Glutamate-5-semialdehyde dehydrogenase | L-Glutamate 5-phosphate + H+ + Nicotinamide adenine dinucleotide phosphate - reduced → L-Glutamate 5-semialdehyde + Nicotinamide adenine dinucleotide phosphate + Phosphate | cytosol | 1.2.1.41 | WP_027184870.1 | -
2-keto-4-methylthiobutyrate transamination | L-Glutamate + 2-keto-4-methylthiobutyrate → 2-Oxoglutarate + L-Methionine | cytosol | 2.6.1.5, 2.6.1.57 | WP_027186454.1 | -
4-aminobutyrate transaminase | 4-Aminobutanoate + 2-Oxoglutarate → L-Glutamate + Succinic semialdehyde | cytosol | 2.6.1.19 | WP_027184351.1 or WP_027185507.1 | -
Succinate-semialdehyde dehydrogenase (NAD) | H2O + Nicotinamide adenine dinucleotide + Succinic semialdehyde → 2 H+ + Nicotinamide adenine dinucleotide - reduced + Succinate | cytosol | 1.2.1.24 | WP_051261658.1 | -
Succinate-semialdehyde dehydrogenase (NADP) | H2O + Nicotinamide adenine dinucleotide phosphate + Succinic semialdehyde → 2 H+ + Nicotinamide adenine dinucleotide phosphate - reduced + Succinate | cytosol | 1.2.1.79 | WP_027185385.1 or WP_051261658.1 | -
Pyrroline-5-carboxylate reductase | 1-Pyrroline-5-carboxylate + 2 H+ + Nicotinamide adenine dinucleotide phosphate - reduced → Nicotinamide adenine dinucleotide phosphate + L-Proline | cytosol | 1.5.1.2 | WP_027184670.1 | -
Pyrroline-5-carboxylate reductase(nadh) | 1-Pyrroline-5-carboxylate + 2 H+ + Nicotinamide adenine dinucleotide - reduced → Nicotinamide adenine dinucleotide + L-Proline | cytosol | 1.5.99.8 | WP_027184670.1 | -
Adenosylmethionine decarboxylase | S-Adenosyl-L-methionine + H+ → S-Adenosylmethioninamine + CO2 | cytosol | 4.1.1.50 | WP_084448372.1 | -
Spermidine synthase | S-Adenosylmethioninamine + Putrescine → 5-Methylthioadenosine + H+ + Spermidine | cytosol | 2.5.1.16 | WP_084448340.1 | -
Methylthioadenosine nucleosidase | 5-Methylthioadenosine + H2O → 5-Methylthio-D-ribose + Adenine | cytosol | 3.2.2.9 | WP_084448611.1 | -
5  methylthioadenosine phosphorylase | 5-Methylthioadenosine + Phosphate → Adenine + 5-Methylthio-5-deoxy-D-ribose 1-phosphate | cytosol | 2.4.2.28 | WP_027183499.1 | -
5-methylthioribose-1-phosphate isomerase | 5-Methylthio-5-deoxy-D-ribose 1-phosphate ⇌ 5-Methylthio-5-deoxy-D-ribulose 1-phosphate | cytosol | 5.3.1.23 | WP_027185722.1 | -
5-Methylthio-5-deoxy-D-ribulose 1-phosphate dehydratase | 5-Methylthio-5-deoxy-D-ribulose 1-phosphate → H2O + 2,3-diketo-5-methylthio-1-phosphopentane | cytosol | 4.2.1.109 | - | -
2,3-diketo-5-methylthio-1-phosphopentane degradation reaction | 3 H2O + 2 Nicotinamide adenine dinucleotide + 2,3-diketo-5-methylthio-1-phosphopentane → Formate + 4 H+ + 2 Nicotinamide adenine dinucleotide - reduced + Phosphate + 2-keto-4-methylthiobutyrate | cytosol | - | - | -
Carbamoyl-phosphate synthase (glutamine-hydrolysing) | 2 ATP + L-Glutamine + H2O + Bicarbonate → 2 ADP + Carbamoyl phosphate + L-Glutamate + 2 H+ + Phosphate | cytosol | 6.3.5.5 | WP_027183328.1 and WP_027185179.1 | -

Genes: WP_027184351.1, WP_027185507.1, WP_027184194.1, WP_027185891.1, WP_027186267.1, WP_051261433.1, WP_027183503.1, WP_027184028.1, WP_084448372.1, WP_027183861.1, WP_027186120.1, WP_027185006.1, WP_027185007.1, WP_027183328.1, WP_027185179.1, WP_027184870.1, WP_034641199.1, WP_084448611.1, WP_027183499.1, WP_027185722.1, WP_084448606.1, WP_027185084.1, WP_027184466.1, WP_084448657.1, WP_027184670.1, WP_084448340.1, WP_051261658.1, WP_027185385.1, WP_027186454.1